One subsystem of AGORA2 Candidatus Nitrososphaera gargensis Ga9 2, a genome-scale metabolic model of Candidatus Nitrososphaera gargensis Ga9 2, version 2.01: 3 reactions and 3 genes.

1. acyl-CoA dehydrogenase (butanoyl-CoA), EC 1.3.8.1
   crotonoyl-CoA(4-) + H+ + NADH <=> Butanoyl-CoA + NAD+  (cytosol)
   Genes: g.238840.CDS.1316
   MetaNetX MNXR410

2. acetoacetyl-CoA reductase reversible
   Acetoacetyl-CoA + H+ + NADPH => (S)-3-hydroxybutanoyl-CoA(4-) + NADP+  (cytosol)
   Genes: g.238840.CDS.1998 or g.238840.CDS.1998

3. succinate-semialdehyde dehydrogenase (NAD), reversible, EC 1.2.1.16, 1.2.1.24
   H2O + NAD+ + Succinic semialdehyde <=> 2 H+ + NADH + Succinate  (cytosol)
   Genes: g.238840.CDS.2394
   MetaNetX MNXR4909

Subsystem: Butanoate metabolism